EMBL GEMs Gemmata obscuriglobus UQM 2246: Vitamins and Cofactor Biosynthesis
Organism: Gemmata obscuriglobus UQM 2246
7 reactions and 6 genes.
The model file names no subsystems; reactions are grouped by the subsystem or pathway that their identifiers have in BiGG, VMH, KEGG or MetaCyc, so a group may be only a fragment of its pathway.

reaction | equation | compartment | EC | gene rule | PMID
Futalosine synthase | Chorismate + H+ + IMP + Phosphoenolpyruvate => CO2 + 2 Phosphate + Pyruvate + Futalosine | cytosol | - | WP_010039312.1 | -
Futalosine hydrolase | H2O + Futalosine => Hypoxanthine + De-hypoxanthine futalosine | cytosol | 3.2.2.26 | - | -
Dehypoxanthinylfutalosine cyclase | 2 S-Adenosyl-L-methionine + 2 Flavodoxin reduced + De-hypoxanthine futalosine => 2 5'-Deoxyadenosine + 2 Flavodoxin semi oxidized + 2 L-Methionine + Cyclic de-hypoxanthine futalosine | cytosol | - | WP_010037250.1 or WP_010039309.1 | -
1,4-dihydroxy-6-naphthoate synthase | Cyclic de-hypoxanthine futalosine => 1,4-Dihydroxy-2-naphthoate + D-Glyceraldehyde | cytosol | - | WP_010041833.1 | -
Hydroxymethylpyrimidine kinase (UTP) | 4-Amino-5-hydroxymethyl-2-methylpyrimidine + UTP => 4-Amino-2-methyl-5-phosphomethylpyrimidine + H+ + UDP | cytosol | - | - | -
2C-methyl-D-erythritol 2,4 cyclodiphosphate dehydratase | 2-C-methyl-D-erythritol 2,4-cyclodiphosphate + H+ + Ferredoxin (reduced form 4:2) => 1-hydroxy-2-methyl-2-(E)-butenyl 4-diphosphate + H2O + Ferredoxin (oxidized form 4:2) | cytosol | - | WP_010049453.1 | -
Protoporphyrinogen oxidase (anaerobic, FAD) | 3 FAD + Protoporphyrinogen IX => 3 FADH2 + Protoporphyrin | cytosol | - | WP_010041261.1 | -

Genes: WP_010041833.1, WP_010037250.1, WP_010039309.1, WP_010039312.1, WP_010049453.1, WP_010041261.1